Cell wall organisation > hemicellulose > xyloglucan > modification and degradation > xyloglucan O-acetyltransferase (AXY4)
Setaria italica, MapMan bin assignment (PLAZA 5.0)

Identifier: 21.2.1.2.2
Parent bin: Cell wall organisation > hemicellulose > xyloglucan > modification and degradation

Genes assigned to this bin (4):
- Seita.2G191300
- Seita.9G260200
- Seita.4G103800
- Seita.2G191400
